PpGpp biosynthesis in Arthrobacter crusticola

Class: Purine metabolism. Proteins placed by automatic annotation (unreviewed entries).

Sub-pathway: ppGpp from GTP
Step 1 of 2: GTP diphosphokinase (EC 2.7.6.5). Genes: E2F48_14470 (A0A4R5TTI3)
  GTP + ATP = guanosine 3'-diphosphate 5'-triphosphate + AMP [RHEA:22088]
